3-deoxy-D-manno-octulosonate biosynthesis in Acidovorax temperans

Class: Carbohydrate biosynthesis. Proteins placed by automatic annotation (unreviewed entries).

Sub-pathway: 3-deoxy-D-manno-octulosonate from D-ribulose 5-phosphate
Step 2 of 3: 3-deoxy-8-phosphooctulonate synthase (EC 2.5.1.55). Genes: kdsA (RP29_17190, A0A0D7K5R3)
  D-arabinose 5-phosphate + phosphoenolpyruvate + H2O = 3-deoxy-alpha-D-manno-2-octulosonate-8-phosphate + phosphate [RHEA:14053]
